Aradu.I8GKQ targets
Arachis duranensis, PlantRegMap

Method: promoter motif matches that lie in conserved elements or pass the FunTFBS conservation filter

Targets with a functional binding site (FunTFBS) (33):
Aradu.RW9W8, Aradu.1JP4H, Aradu.31VER, Aradu.DUI6G, Aradu.P759U, Aradu.WL7ND, Aradu.X9N95, Aradu.85A6E, Aradu.NI3KM, Aradu.WB0C3, Aradu.I2JCI, Aradu.P7M2V, Aradu.DQP6N, Aradu.0W3NQ, Aradu.HH6D7, Aradu.JS1QQ, Aradu.L251S, Aradu.YCV5C, Aradu.CGP4R, Aradu.M6HNT, Aradu.9L7NB, Aradu.YTF7E, Aradu.P98IW, Aradu.461RJ, Aradu.J4CTC,
Aradu.UQR5P, Aradu.42JCX, Aradu.XAE56, Aradu.B0E28, Aradu.6Q7IR, Aradu.D4TKI, Aradu.YV75B, Aradu.F6BQP

Targets with a motif in a conserved element (130):
Aradu.03HGK Aradu.06HG0 Aradu.0D9UK Aradu.0K298 Aradu.0M3HI Aradu.0Q24I Aradu.0WX58 Aradu.0Y2W5 Aradu.10YFJ Aradu.19Q44 Aradu.1Z7PM Aradu.29SDF Aradu.2AU2Z Aradu.2FW6S Aradu.31JVP Aradu.36HDN Aradu.39HJQ Aradu.3SM7F Aradu.3Y26A Aradu.4G0ZP Aradu.5U2F4 Aradu.67W6F Aradu.6FP0C Aradu.6L2YS Aradu.6M57D
Aradu.6Y8G9 Aradu.74ERY Aradu.7NI0J Aradu.7V4FP Aradu.81MY4 Aradu.8247R Aradu.8BA60 Aradu.8ND9A Aradu.8R1CN Aradu.8Z7FL Aradu.93CE1 Aradu.963L7 Aradu.991QN Aradu.9G22P Aradu.A5WXX Aradu.A9ZKQ Aradu.AMI7N Aradu.BDU45 Aradu.BG4DW Aradu.C8AKW Aradu.CC25L Aradu.CJN6M Aradu.CZ5TY Aradu.D0ZYM Aradu.DT9DS
Aradu.E9KZM Aradu.F6QTC Aradu.GD6AN Aradu.GFS2H Aradu.GHH13 Aradu.GR5W9 Aradu.HN6FL Aradu.HU8BR Aradu.I3FT0 Aradu.I3Y2E Aradu.IPN47 Aradu.J1AAV Aradu.J1J6L Aradu.J36YA Aradu.JA0HW Aradu.JAD6J Aradu.JE9HU Aradu.JW3W0 Aradu.JW82A Aradu.KM1JG Aradu.KM3QT Aradu.L2Z5D Aradu.LLG7Z Aradu.M1KTG Aradu.M1P8G
Aradu.M1TGK Aradu.MK9MK Aradu.MMX98 Aradu.MN8D0 Aradu.MVM9Y Aradu.N0TDF Aradu.N1NH0 Aradu.N8TLT Aradu.NET3D Aradu.NR3XC Aradu.NZ9G2 Aradu.P00A1 Aradu.Q2VZ9 Aradu.Q3WZS Aradu.QH692 Aradu.QS0SS Aradu.QU90K Aradu.R15F1 Aradu.R6IE1 Aradu.R72K7 Aradu.RN0VD Aradu.RW91L Aradu.RWI1K Aradu.RZ9Z0 Aradu.S581X
Aradu.SH7EL Aradu.SI8SV Aradu.T08NC Aradu.T9CQ4 Aradu.TA25T Aradu.TSW1P Aradu.U0BF0 Aradu.UDC1Q Aradu.UEW4B Aradu.UH61L Aradu.V3UH8 Aradu.V4UNF Aradu.V8RP3 Aradu.VB21H Aradu.VS638 Aradu.VSA8A Aradu.VT3D5 Aradu.W9T72 Aradu.WVC0W Aradu.X0Z5B Aradu.X7LBF Aradu.X8LK6 Aradu.X9V9T Aradu.Y5Z1I Aradu.Y8PPD
Aradu.YZZ7F Aradu.Z7Z26 Aradu.Z8CXJ Aradu.ZWS6L Aradu.ZZ1DA
